RrC6713_p3 targets
Raphanus raphanistrum, PlantRegMap

Method: promoter scan with the factor's binding motif, no further support

Genes with the motif in their promoter (347):
RrC1616_p2, RrC8672_p1, RrC3745_p4, RrC22540_p1, RrC21708_p1, RrC144_p10, RrC2377_p3, RrC4923_p2, RrC7770_p3, RrC5742_p1, RrC3039_p2, RrC8022_p3, RrC4642_p1, RrC31612_p1, RrC299_p2, RrC11362_p1, RrC4030_p1, RrC5604_p1, RrC6887_p2, RrC27158_p1, RrC66_p10, RrC1660_p2, RrC45_p3, RrC4981_p2, RrC832_p10,
RrC11977_p1, RrC1041_p2, RrC832_p9, RrC8479_p1, RrC900_p8, RrC16426_p1, RrC12422_p1, RrC66_p9, RrC6817_p2, RrC6821_p1, RrC1034_p6, RrC864_p1, RrC22356_p1, RrC11417_p1, RrC969_p9, RrC1577_p5, RrC43820_p1, RrC575_p7, RrC13859_p1, RrC965_p5, RrC4669_p1, RrC2941_p2, RrC11510_p2, RrC25_p5, RrC1322_p1,
RrC4586_p2, RrC9391_p1, RrC170_p4, RrC2545_p1, RrC6335_p1, RrC2441_p4, RrC798_p3, RrC8816_p2, RrC1214_p1, RrC4981_p3, RrC9093_p2, RrC1106_p6, RrC10929_p3, RrC622_p3, RrC1706_p4, RrC1319_p3, RrC15769_p1, RrC4693_p2, RrC13753_p1, RrC1_p5, RrC8703_p1, RrC723_p4, RrC3970_p2, RrC7433_p3, RrC38512_p1,
RrC7332_p1, RrC7796_p2, RrC900_p7, RrC235_p2, RrC760_p1, RrC23550_p1, RrC9408_p2, RrC3735_p7, RrC9917_p2, RrC17293_p1, RrC2993_p3, RrC17877_p1, RrC10394_p2, RrC10812_p1, RrC10425_p1, RrC16422_p1, RrC10550_p2, RrC18022_p2, RrC6015_p1, RrC9799_p3, RrC1963_p1, RrC5125_p2, RrC2655_p1, RrC18022_p1, RrC22289_p2,
RrC612_p3, RrC15199_p1, RrC360_p7, RrC16589_p1, RrC912_p4, RrC5092_p1, RrC31_p3, RrC8630_p2, RrC13695_p2, RrC6889_p2, RrC12494_p1, RrC2521_p2, RrC1897_p4, RrC1389_p3, RrC10222_p1, RrC685_p7, RrC6308_p2, RrC129_p3, RrC1998_p1, RrC6888_p1, RrC8833_p2, RrC6405_p1, RrC650_p9, RrC6027_p3, RrC3083_p2,
RrC1923_p1, RrC6332_p1, RrC10859_p1, RrC5589_p1, RrC13791_p1, RrC23850_p1, RrC8779_p2, RrC7416_p1, RrC16126_p2, RrC347_p8, RrC57166_p1, RrC15394_p1, RrC16443_p2, RrC945_p1, RrC943_p5, RrC885_p4, RrC11_p1, RrC11706_p2, RrC12638_p2, RrC4604_p3, RrC9135_p2, RrC191_p1, RrC2604_p1, RrC9321_p1, RrC10896_p2,
RrC13095_p1, RrC1904_p4, RrC6583_p1, RrC723_p5, RrC97_p3, RrC7745_p1, RrC6910_p1, RrC3831_p3, RrC2518_p1, RrC17720_p2, RrC25821_p1, RrC235_p8, RrC467_p5, RrC930_p6, RrC430_p9, RrC2816_p4, RrC68_p3, RrC4830_p2, RrC1146_p3, RrC11981_p1, RrC4155_p2, RrC5550_p4, RrC1942_p1, RrC15590_p1, RrC1225_p6,
RrC1206_p2, RrC29499_p1, RrC12549_p1, RrC5604_p4, RrC3014_p3, RrC28179_p1, RrC24401_p2, RrC6071_p2, RrC862_p7, RrC629_p3, RrC1825_p2, RrC5167_p2, RrC15860_p1, RrC23875_p1, RrC37360_p1, RrC68_p7, RrC3567_p1, RrC33117_p1, RrC3632_p3, RrC6833_p2, RrC712_p3, RrC74_p6, RrC1699_p5, RrC2214_p6, RrC22772_p1,
RrC2763_p3, RrC577_p6, RrC11510_p1, RrC918_p1, RrC873_p2, RrC3936_p6, RrC4175_p3, RrC32526_p1, RrC15584_p1, RrC6454_p2, RrC6910_p3, RrC4019_p1, RrC3811_p2, RrC193_p11, RrC7359_p1, RrC2859_p2, RrC1496_p2, RrC26529_p1, RrC149_p9, RrC15565_p1, RrC5205_p1, RrC825_p3, RrC2379_p1, RrC751_p4, RrC29256_p1,
RrC1893_p1, RrC7858_p2, RrC10212_p1, RrC25_p4, RrC1186_p3, RrC4235_p1, RrC751_p5, RrC26598_p1, RrC1534_p5, RrC1762_p2, RrC597_p1, RrC47914_p1, RrC1378_p2, RrC9770_p1, RrC8315_p1, RrC76_p5, RrC18057_p2, RrC8930_p1, RrC6583_p2, RrC7359_p2, RrC10228_p1, RrC14744_p1, RrC1225_p5, RrC1420_p7, RrC24_p6,
RrC2644_p3, RrC7312_p1, RrC19109_p1, RrC2943_p3, RrC7591_p2, RrC1124_p7, RrC3876_p2, RrC16081_p2, RrC28326_p1, RrC5538_p3, RrC1898_p1, RrC15626_p1, RrC1538_p2, RrC255_p1, RrC619_p3, RrC18152_p1, RrC9847_p1, RrC7565_p1, RrC12283_p3, RrC8081_p1, RrC2318_p7, RrC167_p4, RrC17136_p1, RrC2181_p3, RrC4661_p2,
RrC5811_p3, RrC30373_p1, RrC3273_p2, RrC9261_p1, RrC20148_p1, RrC8801_p1, RrC2396_p2, RrC36791_p1, RrC8687_p3, RrC359_p6, RrC17572_p1, RrC415_p2, RrC67_p3, RrC1395_p1, RrC7312_p2, RrC3136_p4, RrC5199_p3, RrC360_p6, RrC28_p11, RrC2267_p2, RrC3946_p4, RrC4539_p3, RrC2226_p1, RrC2793_p2, RrC9847_p2,
RrC900_p2, RrC55_p1, RrC150_p5, RrC5560_p2, RrC4279_p3, RrC4895_p1, RrC268_p6, RrC8320_p1, RrC1324_p1, RrC6424_p2, RrC5933_p3, RrC14941_p2, RrC5426_p1, RrC10524_p1, RrC4938_p1, RrC7173_p2, RrC3507_p3, RrC563_p6, RrC8910_p2, RrC2299_p1, RrC11992_p2, RrC993_p1, RrC5478_p1, RrC8233_p1, RrC2187_p2,
RrC1249_p4, RrC1093_p3, RrC2923_p3, RrC1328_p4, RrC28_p7, RrC784_p3, RrC786_p2, RrC2604_p2, RrC13779_p2, RrC126_p2, RrC2174_p2, RrC7724_p1, RrC15895_p1, RrC18473_p1, RrC14060_p1, RrC6071_p1, RrC131_p9, RrC14027_p1, RrC9552_p1, RrC113_p2, RrC4905_p3, RrC68_p11
